# Arginine and proline metabolism - Streptomyces cyaneogriseus
KEGG pathway scw00330
Organism: Streptomyces cyaneogriseus (Prokaryotes > Bacteria > Actinomycetota > Streptomyces)
Derived from the reference map by orthology, which does not show that the pathway is active here.
Class: Metabolism > Amino acid metabolism

## Proline metabolism (module M00972, complete in this genome)
1) L-Ornithine <=> L-Glutamate 5-semialdehyde. L-Ornithine + 2-Oxoglutarate <=> L-Glutamate 5-semialdehyde + L-Glutamate (R00667, EC 2.6.1.13). Catalysed by ornithine--oxo-acid transaminase: rocD (TU94_04835), TU94_29110.
2) L-Glutamate 5-semialdehyde <=> (S)-1-Pyrroline-5-carboxylate. L-Glutamate 5-semialdehyde <=> (S)-1-Pyrroline-5-carboxylate + H2O (R03314). Non-enzymatic.
3) (S)-1-Pyrroline-5-carboxylate <=> L-Proline. L-Proline + NAD+ <=> (S)-1-Pyrroline-5-carboxylate + NADH + H+ (R01248, EC 1.5.1.2). Catalysed by pyrroline-5-carboxylate reductase: TU94_14660. Alternatively: L-Proline + NADP+ <=> (S)-1-Pyrroline-5-carboxylate + NADPH + H+ (R01251, EC 1.5.1.2). Catalysed by pyrroline-5-carboxylate reductase: TU94_14660.
4) L-Proline => (S)-1-Pyrroline-5-carboxylate. L-Proline + Quinone <=> (S)-1-Pyrroline-5-carboxylate + Hydroquinone (R01253, EC 1.5.5.2). Catalysed by proline dehydrogenase: TU94_23295.

## Proline biosynthesis, glutamate => proline (module M00015, complete in this genome)
1) L-Glutamate => L-Glutamyl 5-phosphate. ATP + L-Glutamate <=> ADP + L-Glutamyl 5-phosphate (R00239, EC 2.7.2.11). Catalysed by glutamate 5-kinase: TU94_11200.
2) L-Glutamyl 5-phosphate => L-Glutamate 5-semialdehyde. L-Glutamate 5-semialdehyde + Orthophosphate + NADP+ <=> L-Glutamyl 5-phosphate + NADPH + H+ (R03313, EC 1.2.1.41). Catalysed by glutamate-5-semialdehyde dehydrogenase: TU94_11190.
3) L-Glutamate 5-semialdehyde <=> (S)-1-Pyrroline-5-carboxylate. L-Glutamate 5-semialdehyde <=> (S)-1-Pyrroline-5-carboxylate + H2O (R03314). Non-enzymatic.
4) (S)-1-Pyrroline-5-carboxylate <=> L-Proline. Reaction R01251 (TU94_14660), as in step 3 of module M00972.

## Polyamine biosynthesis, arginine => agmatine => putrescine => spermidine (module M00133, partly present)
1) L-Arginine => Agmatine. L-Arginine <=> Agmatine + CO2 (R00566, EC 4.1.1.19). Catalysed by arginine decarboxylase: TU94_01890, TU94_31010.
2) Agmatine => Putrescine. Reaction R01157. No gene is listed for this step.
3) New starting compound: S-Adenosyl-L-methionine => S-Adenosylmethioninamine. Reaction R00178. No gene is listed for this step.
4) S-Adenosylmethioninamine + Putrescine => Spermidine. S-Adenosylmethioninamine + Putrescine <=> 5'-Methylthioadenosine + Spermidine (R01920, EC 2.5.1.16). Catalysed by spermidine synthase: TU94_15630.

## GABA biosynthesis, eukaryotes, putrescine => GABA (module M00135, partly present)
1) Putrescine => N-Acetylputrescine. Reaction R01156. No gene is listed for this step.
2) N-Acetylputrescine => N4-Acetylaminobutanal. N-Acetylputrescine + H2O + Oxygen <=> N4-Acetylaminobutanal + Ammonia + Hydrogen peroxide (R04025, EC 1.4.3.4). Catalysed by monoamine oxidase: TU94_32340, TU94_07475.
3) N4-Acetylaminobutanal => 4-Acetamidobutanoate. N4-Acetylaminobutanal + NAD+ + H2O <=> 4-Acetamidobutanoate + NADH + H+ (R05050, EC 1.2.1.3). Catalysed by aldehyde dehydrogenase (NAD+): TU94_02070, TU94_14975, TU94_20550, TU94_07230.
4) 4-Acetamidobutanoate => 4-Aminobutanoate. Reaction R01987. No gene is listed for this step.

## Further reactions
L-Arginine <=> Guanidinoacetate. L-Arginine + Glycine <=> L-Ornithine + Guanidinoacetate (R00565, EC 2.1.4.1). Catalysed by glycine amidinotransferase: TU94_25155, TU94_32250.
L-Glutamate 5-semialdehyde => L-Glutamate. L-Glutamate 5-semialdehyde + NADP+ + H2O <=> L-Glutamate + NADPH + H+ (R13148, EC 1.2.1.88). Catalysed by 1-pyrroline-5-carboxylate dehydrogenase: TU94_23300.
4-Guanidinobutanamide => 4-Guanidinobutanoate. 4-Guanidinobutanamide + H2O <=> 4-Guanidinobutanoate + Ammonia (R03180, EC 3.5.1.4). Catalysed by amidase: TU94_29810, TU94_26840.
4-Aminobutanoate => 4-Guanidinobutanoate. L-Arginine + 4-Aminobutanoate <=> L-Ornithine + 4-Guanidinobutanoate (R01989, EC 2.1.4.1). Catalysed by glycine amidinotransferase: TU94_25155, TU94_32250.
Agmatine => N-Carbamoylputrescine. Agmatine + H2O <=> N-Carbamoylputrescine + Ammonia (R01416, EC 3.5.3.12). Catalysed by agmatine deiminase: TU94_23335.
4-Aminobutyraldehyde => 4-Aminobutanoate. 4-Aminobutyraldehyde + NADP+ + H2O <=> 4-Aminobutanoate + NADPH + H+ (R01986, EC 1.2.1.3). Catalysed by aldehyde dehydrogenase (NAD+): TU94_02070, TU94_14975, TU94_20550, TU94_07230.
4-Aminobutyraldehyde => 4-Aminobutanoate. 4-Aminobutyraldehyde + NAD+ + H2O <=> 4-Aminobutanoate + NADH + H+ (R02549, EC 1.2.1.3). Catalysed by aldehyde dehydrogenase (NAD+): TU94_02070, TU94_14975, TU94_20550, TU94_07230.
Putrescine => 4-Aminobutyraldehyde. Putrescine + 2-Oxoglutarate <=> 4-Aminobutyraldehyde + L-Glutamate (R01155, EC 2.6.1.82). Catalysed by putrescine aminotransferase: TU94_00815.
Creatinine => N-Methylhydantoin. Creatinine + H2O <=> N-Methylhydantoin + Ammonia (R02922, EC 3.5.4.21). Catalysed by cytosine/creatinine deaminase: TU94_19325.
L-Glutamate 5-semialdehyde => L-Glutamate. L-Glutamate 5-semialdehyde + NAD+ + H2O <=> L-Glutamate + NADH + H+ (R00245, EC 1.2.1.88). Catalysed by 1-pyrroline-5-carboxylate dehydrogenase: TU94_23300.
(S)-1-Pyrroline-5-carboxylate => L-Glutamate. (S)-1-Pyrroline-5-carboxylate + NAD+ + 2 H2O <=> L-Glutamate + NADH + H+ (R00707, EC 1.2.1.88). Catalysed by 1-pyrroline-5-carboxylate dehydrogenase: TU94_23300.
L-1-Pyrroline-3-hydroxy-5-carboxylate => Hydroxyproline. Hydroxyproline + NAD+ <=> L-1-Pyrroline-3-hydroxy-5-carboxylate + NADH + H+ (R03291, EC 1.5.1.2). Catalysed by pyrroline-5-carboxylate reductase: TU94_14660.
L-1-Pyrroline-3-hydroxy-5-carboxylate => Hydroxyproline. Hydroxyproline + NADP+ <=> L-1-Pyrroline-3-hydroxy-5-carboxylate + NADPH + H+ (R03293, EC 1.5.1.2). Catalysed by pyrroline-5-carboxylate reductase: TU94_14660.
L-4-Hydroxyglutamate semialdehyde => L-erythro-4-Hydroxyglutamate. L-erythro-4-Hydroxyglutamate + NADH + H+ <=> L-4-Hydroxyglutamate semialdehyde + NAD+ + H2O (R05051, EC 1.2.1.88). Catalysed by 1-pyrroline-5-carboxylate dehydrogenase: TU94_23300.
L-erythro-4-Hydroxyglutamate => (4R)-4-Hydroxy-2-oxoglutarate. L-erythro-4-Hydroxyglutamate + 2-Oxoglutarate <=> (4R)-4-Hydroxy-2-oxoglutarate + L-Glutamate (R05052, EC 2.6.1.1). Catalysed by aspartate aminotransferase: TU94_19380.
L-1-Pyrroline-3-hydroxy-5-carboxylate => L-erythro-4-Hydroxyglutamate. L-1-Pyrroline-3-hydroxy-5-carboxylate + NAD+ + 2 H2O <=> L-erythro-4-Hydroxyglutamate + NADH + H+ (R04444, EC 1.2.1.88). Catalysed by 1-pyrroline-5-carboxylate dehydrogenase: TU94_23300.
L-1-Pyrroline-3-hydroxy-5-carboxylate => L-erythro-4-Hydroxyglutamate. L-1-Pyrroline-3-hydroxy-5-carboxylate + NADP+ + 2 H2O <=> L-erythro-4-Hydroxyglutamate + NADPH + H+ (R04445, EC 1.2.1.88). Catalysed by 1-pyrroline-5-carboxylate dehydrogenase: TU94_23300.
D-Proline => 1-Pyrroline-2-carboxylate. D-Proline + Oxygen <=> 1-Pyrroline-2-carboxylate + Hydrogen peroxide (R02894, EC 1.4.3.3). Catalysed by D-amino-acid oxidase: TU94_28925.

## Other genes on the map
TU94_12095: agmatinase [K25365; EC 3.5.3.7, 3.5.3.10]

## Modules complete in this genome
Proline biosynthesis, glutamate => proline (M00015)
Proline degradation, proline => glutamate (M00970)
Proline metabolism (M00972)
